A KEGG organism pathway
Organism: Thermosulfuriphilus ammonigenes (Prokaryotes > Bacteria > Thermodesulfobacteriota > Thermosulfuriphilus)
Genes are placed on KEGG's reference pathway by orthology. The organism may not use every step.

Genes
- G4V39_05390: tRNA-Met [K14230]
- G4V39_06795: tRNA-Ile [K14230]
- G4V39_09435: tRNA-Met [K14230]
- dnaK (G4V39_09095): molecular chaperone DnaK [K04043]
- groL (G4V39_01830): chaperonin GroEL [K04077; EC 5.6.1.7]

The pathway described above: Integrated stress response (ISR) signaling pathway - Thermosulfuriphilus ammonigenes
KEGG pathway tav04156
Class: Cellular Processes > Cell growth and death
